Protein biosynthesis > translation elongation > eEF2 mRNA-translocation factor activity > regulatory eEF2 diphthamide-modification
Ananas comosus, MapMan bin assignment (PLAZA 5.0)

Identifier: 17.5.2.2
Parent bin: Protein biosynthesis > translation elongation > eEF2 mRNA-translocation factor activity
Child terms with annotated genes: Protein biosynthesis > translation elongation > eEF2 mRNA-translocation factor activity > regulatory eEF2 diphthamide-modification > diphthamide biosynthesis protein (DPH1) (1); Protein biosynthesis > translation elongation > eEF2 mRNA-translocation factor activity > regulatory eEF2 diphthamide-modification > diphthamide biosynthesis protein (DPH2) (1); Protein biosynthesis > translation elongation > eEF2 mRNA-translocation factor activity > regulatory eEF2 diphthamide-modification > diphthamide biosynthesis chaperone (DPH3) (1); Protein biosynthesis > translation elongation > eEF2 mRNA-translocation factor activity > regulatory eEF2 diphthamide-modification > diphthamide biosynthesis co-chaperone (DPH4) (1); Protein biosynthesis > translation elongation > eEF2 mRNA-translocation factor activity > regulatory eEF2 diphthamide-modification > diphthine methyl ester synthase (DPH5) (1); Protein biosynthesis > translation elongation > eEF2 mRNA-translocation factor activity > regulatory eEF2 diphthamide-modification > diphthamide synthetase (DPH6) (1); Protein biosynthesis > translation elongation > eEF2 mRNA-translocation factor activity > regulatory eEF2 diphthamide-modification > diphthine amidation accessory protein (DPH7) (1)

Protein biosynthesis > translation elongation > eEF2 mRNA-translocation factor activity > regulatory eEF2 diphthamide-modification > diphthamide biosynthesis protein (DPH1) (1):
Aco006939

Protein biosynthesis > translation elongation > eEF2 mRNA-translocation factor activity > regulatory eEF2 diphthamide-modification > diphthamide biosynthesis protein (DPH2) (1):
- LOC109723045 (diphthamide biosynthesis protein 2)

Protein biosynthesis > translation elongation > eEF2 mRNA-translocation factor activity > regulatory eEF2 diphthamide-modification > diphthamide biosynthesis chaperone (DPH3) (1):
- Aco008747

Protein biosynthesis > translation elongation > eEF2 mRNA-translocation factor activity > regulatory eEF2 diphthamide-modification > diphthamide biosynthesis co-chaperone (DPH4) (1):
Aco002716

Protein biosynthesis > translation elongation > eEF2 mRNA-translocation factor activity > regulatory eEF2 diphthamide-modification > diphthine methyl ester synthase (DPH5) (1):
LOC109719922

Protein biosynthesis > translation elongation > eEF2 mRNA-translocation factor activity > regulatory eEF2 diphthamide-modification > diphthamide synthetase (DPH6) (1):
- LOC109712633 (diphthine--ammonia ligase)

Protein biosynthesis > translation elongation > eEF2 mRNA-translocation factor activity > regulatory eEF2 diphthamide-modification > diphthine amidation accessory protein (DPH7) (1):
LOC109716456
